Translation factors in Cryomorphaceae bacterium ECT2AJA-044

Genome GCA_017798125.1 (Bacteroidota); 10 of 21 orthologous groups present.

- SUI1, Translation initiation factor 1 (eIF-1/SUI1) (COG0023): HZ996_10370 (QTN39524.1, 117 aa)
- Pth, Peptidyl-tRNA hydrolase (COG0193; EC 3.1.1.29): HZ996_02775 (QTN39989.1, 190 aa)
  an N-acyl-L-alpha-aminoacyl-tRNA + H2O = an N-acyl-L-amino acid + a tRNA + H(+)
- PrfA, Protein chain release factor RF1 (COG0216): HZ996_06710 (QTN40014.1, 361 aa)
- Efp, Translation elongation factor P (EF-P)/translation initiation factor 5A (eIF-5A) (COG0231): HZ996_00105 (QTN37603.1, 187 aa)
- Tsf, Translation elongation factor EF-Ts (COG0264): HZ996_02645 (QTN38082.1, 277 aa)
- InfC, Translation initiation factor IF-3 (COG0290): HZ996_07340 (QTN40022.1, 187 aa)
- InfA, Translation initiation factor IF-1 (COG0361): HZ996_07530 (QTN38988.1, 71 aa)
- InfB, Translation initiation factor IF-2, a GTPase (COG0532): HZ996_01470 (QTN37859.1, 930 aa)
- PrfB, Protein chain release factor PrfB (COG1186): HZ996_05375 (QTN38604.1, 368 aa), HZ996_07595 (QTN39001.1, 142 aa)
- PrfC, Peptide chain release factor RF-3 (COG4108): HZ996_09820 (QTN39425.1, 528 aa)
Not found in this genome: TufA (COG0050), FusA (COG0480), SUI2 (COG1093), GCD2 (COG1184), eRF1 (COG1503), GCD7 (COG1601), TIF6 (COG1976), EFB1 (COG2092), SelB (COG3276), TEF1 (COG5256), GCD11 (COG5257)
